Pathway: RNA polymerase - Thermomonas sp. HDW16
KEGG pathway theh03020
Organism: Thermomonas sp. HDW16 (Prokaryotes > Bacteria > other Gammaproteobacteria > Thermomonas)
Projected from a reference pathway through KEGG orthologs, so not all of it need apply to this organism.
Class: Genetic Information Processing > Transcription

[Genes]
- rpoB (G7079_11335): DNA-directed RNA polymerase subunit beta [K03043; EC 2.7.7.6]
- rpoC (G7079_11330): DNA-directed RNA polymerase subunit beta' [K03046; EC 2.7.7.6]
- rpoA (G7079_11180): DNA-directed RNA polymerase subunit alpha [K03040; EC 2.7.7.6]
- rpoZ (G7079_03620): DNA-directed RNA polymerase subunit omega [K03060; EC 2.7.7.6]
